Galactose metabolism in Mycolicibacterium iranicum

Class: Carbohydrate metabolism. Proteins placed by automatic annotation (unreviewed entries).

Member: UDP-glucose 4-epimerase (EC 5.1.3.2). Genes: FHR72_003622 (A0A839QD60)
  UDP-alpha-D-glucose = UDP-alpha-D-galactose [RHEA:22168]
